RNA biosynthesis > transcriptional regulation > transcription factor (GRAS)
Quercus lobata, MapMan bin assignment (PLAZA 5.0)

Identifier: 15.5.12
Parent bin: RNA biosynthesis > transcriptional regulation

Genes assigned to this bin (59):
QL06p030458 QL01p031287 LOC115952451 QL08p059488 LOC115960365 LOC115955841 SHR LOC115988090 LOC115986717 LOC115951393 QL04p012508 LOC115953460 LOC115989600 LOC115975948 LOC115957401 SCL1 PAT1 LOC115964241 LOC115954518 QL04p030567 LOC115952431 LOC115994738 LOC115992111 LOC115987153 LOC115977005
LOC115986631 LOC115955631 LOC115986700 QL05p004256 QL09p013121 QL12p019699 LOC115981549 LOC115968614 QL01p031249 QL02p008430 QL06p030448 LOC115987776 LOC115971581 LOC115986651 SCL3 LOC115975951 LOC115986704 QL01p031257 LOC115984013 LOC115986660 QL12p012621 QL04p038815 LOC115984015 QL02p070699 QL04p012542
LOC115954660 LOC115986698 LAS LOC115953226 QL04p013645 LOC115960197 LOC115974892 LOC115987586 HAM4
